Organism: Aquilegia oxysepala
Source: MapMan bin assignment (PLAZA 5.0)

Genes assigned to this bin (2):
- Aqoxy7G00607
- Aqoxy7G01127

MapMan bin: Amino acid metabolism > biosynthesis > aspartate family > aspartate-derived amino acids > threonine > threonine synthase
Identifier: 4.1.2.2.7.1
Parent bin: Amino acid metabolism > biosynthesis > aspartate family > aspartate-derived amino acids > threonine
